Protein lipoylation via exogenous pathway in Babjeviella inositovora NRRL Y-12698

Class: Protein modification. Proteins placed by automatic annotation (unreviewed entries).

Other members. Genes: BABINDRAFT_163066 (A0A1E3QK07)
